umbelliferone biosynthesis

Organism: Panicum hallii
Source: PhalliiCyc enzyme list, placed on PMN pathways by enzyme name (computationally predicted pathway/genome database)

Steps:
1. 4-coumarate + coenzyme A + ATP => (E)-4-coumaroyl-CoA + AMP + diphosphate (EC 6.2.1.12; 4-COUMARATE--COA-LIGASE-RXN)
   enzyme: 4-coumarate--CoA ligase, encoded by Pahal.1G358300, Pahal.8G134700, Pahal.9G463000, Pahal.6G088900, Pahal.4G059200, Pahal.9G601200, Pahal.9G601300, Pahal.9G601400, Pahal.6G152700, Pahal.9G619000, Pahal.6G222100
2. (E)-4-coumaroyl-CoA + 2-oxoglutarate + dioxygen => 2,4-dihydroxycinnamoyl-CoA + succinate + CO2 (EC 1.14.11; RXN-12963)
   no enzyme is linked to this step in the database
3. 2,4-dihydroxycinnamoyl-CoA => umbelliferone + coenzyme A (RXN-12965; spontaneous)

Genes (11): Pahal.1G358300, Pahal.8G134700, Pahal.9G463000, Pahal.6G088900, Pahal.4G059200, Pahal.9G601200, Pahal.9G601300, Pahal.9G601400, Pahal.6G152700, Pahal.9G619000, Pahal.6G222100

Identifier: PWY-6982
Pathway class: Coumarins Biosynthesis
Linked pathways: 4-coumarate -> phenylpropanoid biosynthesis, initial reactions
Evidence in the reference record: computational

Summary (from the reference record of this pathway):
Umbelliferone is a coumarin found in all higher plants and an important intermediate in the synthesis of more complex derivatives, such as poly-hydroxylated/methoxylated/prenylated coumarins, furanocoumarins and pyranocoumarins. Early tracer experiments performed with Anthoxanthum nitens (vanilla grass) and Melilotus officinalis [PMID 13805037] and with Lavandula angustifolia (lavender) [PMID 13873722] showed that cinnamate is incorporated into coumarin and 7-hydroxycoumarins and that para-hydroxylation was a prerequisite for ortho-hydroxylation. These observations lead to proposing that umbelliferone is formed after the ortho-hydroxylation of 4-coumarate that leads to synthesis of 2,4-dihydroxycinnamate, and that the latter is subsequently transformed into umbelliferone by the spontaneous closure of the lactone ring, which occurs under acidic or neutral conditions (reviewed in ). 4-coumaroyl 2'-hydroxylase, a 2-oxoglutarate-dependent dioxygenase enzyme that catalyzes this hydroxylation, was identified much later from the common rue, Ruta graveolens [PMID 22168819]. The purified enzyme could not accept 4-coumarate, but catalyzed the hydroxylation of the activated form 4-coumaroyl-CoA, producing 2,4-dihydroxycinnamate which undergoes spontaneous lactonization to form umbelliferone. The same enzyme can also hydroxylate 6'-hydroxyferuloyl-CoA, forming 6'-hydroxyferuloyl-CoA that lactonizes spontaneously to form scopoletin [PMID 22168819] (see scopoletin biosynthesis). and
